MapMan bin: Protein homeostasis > protein quality control > ER Quality Control (ERQC) machinery > BiP chaperone system > ERdj3B-BiP-SDF2 chaperone complex
Species: Allium sativum
Database: MapMan bin assignment (PLAZA 5.0)
Identifier: 19.1.1.2.1
Parent bin: Protein homeostasis > protein quality control > ER Quality Control (ERQC) machinery > BiP chaperone system
Child terms with annotated genes: Protein homeostasis > protein quality control > ER Quality Control (ERQC) machinery > BiP chaperone system > ERdj3B-BiP-SDF2 chaperone complex > chaperone component BiP (3); Protein homeostasis > protein quality control > ER Quality Control (ERQC) machinery > BiP chaperone system > ERdj3B-BiP-SDF2 chaperone complex > co-chaperone component ERdj3a (2); Protein homeostasis > protein quality control > ER Quality Control (ERQC) machinery > BiP chaperone system > ERdj3B-BiP-SDF2 chaperone complex > component SDF2 (3)

Protein homeostasis > protein quality control > ER Quality Control (ERQC) machinery > BiP chaperone system > ERdj3B-BiP-SDF2 chaperone complex > chaperone component BiP (3):
Asa3G02158, Asa3G02165, Asa7G05727

Protein homeostasis > protein quality control > ER Quality Control (ERQC) machinery > BiP chaperone system > ERdj3B-BiP-SDF2 chaperone complex > co-chaperone component ERdj3a (2):
Asa4G01222, Asa7G05122

Protein homeostasis > protein quality control > ER Quality Control (ERQC) machinery > BiP chaperone system > ERdj3B-BiP-SDF2 chaperone complex > component SDF2 (3):
- Asa6G04955
- Asa7G05970
- Asa6G06496
